Sphfalx0144s0014 targets
Sphagnum fallax, PlantRegMap

Method: promoter scan with the factor's binding motif, no further support

Genes with the motif in their promoter (257):
Sphfalx0039s0154 Sphfalx0025s0089 Sphfalx0136s0017 Sphfalx0008s0230 Sphfalx0107s0033 Sphfalx0012s0154 Sphfalx0002s0142 Sphfalx0028s0029 Sphfalx0135s0047 Sphfalx0077s0009 Sphfalx0442s0004 Sphfalx0111s0028 Sphfalx0289s0015 Sphfalx0025s0079 Sphfalx0131s0022 Sphfalx0123s0002 Sphfalx0127s0047 Sphfalx0000s0755 Sphfalx0127s0034 Sphfalx0077s0028 Sphfalx0105s0019 Sphfalx0010s0041 Sphfalx0002s0243 Sphfalx0017s0079 Sphfalx0080s0040
Sphfalx0006s0296 Sphfalx0019s0028 Sphfalx0077s0015 Sphfalx0000s0737 Sphfalx0318s0010 Sphfalx0584s0001 Sphfalx0112s0051 Sphfalx0049s0066 Sphfalx0021s0152 Sphfalx0028s0107 Sphfalx0156s0053 Sphfalx0079s0111 Sphfalx0220s0020 Sphfalx0011s0157 Sphfalx0024s0079 Sphfalx0068s0093 Sphfalx0172s0021 Sphfalx0029s0118 Sphfalx0102s0061 Sphfalx0033s0051 Sphfalx0128s0060 Sphfalx0048s0019 Sphfalx0013s0027 Sphfalx0077s0038 Sphfalx0137s0052
Sphfalx0007s0169 Sphfalx0066s0055 Sphfalx0026s0143 Sphfalx0157s0021 Sphfalx0426s0004 Sphfalx0170s0017 Sphfalx0094s0006 Sphfalx0034s0011 Sphfalx0172s0023 Sphfalx0036s0102 Sphfalx0026s0187 Sphfalx0109s0016 Sphfalx0028s0053 Sphfalx0140s0062 Sphfalx0231s0035 Sphfalx0203s0019 Sphfalx0064s0045 Sphfalx0029s0181 Sphfalx0179s0040 Sphfalx0084s0026 Sphfalx0053s0093 Sphfalx0103s0029 Sphfalx0001s0337 Sphfalx0004s0154 Sphfalx0000s0396
Sphfalx0004s0348 Sphfalx0019s0180 Sphfalx0326s0006 Sphfalx0154s0002 Sphfalx0176s0007 Sphfalx0016s0228 Sphfalx0357s0007 Sphfalx0024s0063 Sphfalx0074s0025 Sphfalx0051s0120 Sphfalx0107s0058 Sphfalx0080s0071 Sphfalx0073s0065 Sphfalx0077s0108 Sphfalx0167s0046 Sphfalx0040s0197 Sphfalx0000s0378 Sphfalx0075s0020 Sphfalx0007s0084 Sphfalx0112s0034 Sphfalx0025s0180 Sphfalx0026s0102 Sphfalx0012s0046 Sphfalx0328s0009 Sphfalx0193s0007
Sphfalx0067s0054 Sphfalx0008s0142 Sphfalx0080s0036 Sphfalx0043s0007 Sphfalx0013s0106 Sphfalx0003s0223 Sphfalx0101s0039 Sphfalx0292s0006 Sphfalx0216s0023 Sphfalx0135s0030 Sphfalx0094s0055 Sphfalx0255s0022 Sphfalx0237s0019 Sphfalx0107s0034 Sphfalx0002s0211 Sphfalx0071s0068 Sphfalx0137s0020 Sphfalx0206s0030 Sphfalx0221s0002 Sphfalx0059s0029 Sphfalx0039s0039 Sphfalx0285s0003 Sphfalx0126s0021 Sphfalx0271s0019 Sphfalx0032s0017
Sphfalx0197s0010 Sphfalx0019s0019 Sphfalx0028s0186 Sphfalx0091s0056 Sphfalx0141s0038 Sphfalx0007s0189 Sphfalx0258s0014 Sphfalx0342s0001 Sphfalx0217s0028 Sphfalx0003s0016 Sphfalx0038s0057 Sphfalx0050s0069 Sphfalx0019s0210 Sphfalx0104s0062 Sphfalx0133s0045 Sphfalx0046s0093 Sphfalx0144s0029 Sphfalx0042s0021 Sphfalx0115s0016 Sphfalx0078s0079 Sphfalx0072s0058 Sphfalx0104s0011 Sphfalx0142s0045 Sphfalx0392s0008 Sphfalx0031s0004
Sphfalx0000s0082 Sphfalx0191s0003 Sphfalx0043s0117 Sphfalx0003s0219 Sphfalx0134s0027 Sphfalx0251s0013 Sphfalx0051s0080 Sphfalx0234s0007 Sphfalx0055s0071 Sphfalx0040s0153 Sphfalx0238s0036 Sphfalx0192s0029 Sphfalx0050s0009 Sphfalx0137s0016 Sphfalx0030s0012 Sphfalx0001s0192 Sphfalx0001s0260 Sphfalx0014s0177 Sphfalx0000s0594 Sphfalx0067s0121 Sphfalx0006s0247 Sphfalx0019s0104 Sphfalx0165s0025 Sphfalx0382s0007 Sphfalx0130s0004
Sphfalx0247s0011 Sphfalx0126s0011 Sphfalx0007s0147 Sphfalx0004s0118 Sphfalx0004s0330 Sphfalx0145s0021 Sphfalx0053s0055 Sphfalx0067s0077 Sphfalx0163s0018 Sphfalx0005s0129 Sphfalx0028s0129 Sphfalx0027s0033 Sphfalx0072s0004 Sphfalx0020s0143 Sphfalx0196s0024 Sphfalx0019s0083 Sphfalx0175s0013 Sphfalx0041s0034 Sphfalx0022s0020 Sphfalx0091s0062 Sphfalx0109s0002 Sphfalx0053s0026 Sphfalx0084s0011 Sphfalx0110s0047 Sphfalx0395s0001
Sphfalx0109s0056 Sphfalx0113s0071 Sphfalx0024s0076 Sphfalx0163s0035 Sphfalx0104s0059 Sphfalx0061s0029 Sphfalx0395s0002 Sphfalx0004s0145 Sphfalx0013s0175 Sphfalx0034s0145 Sphfalx0040s0012 Sphfalx0065s0126 Sphfalx0274s0021 Sphfalx0000s0439 Sphfalx0042s0046 Sphfalx0004s0254 Sphfalx0031s0106 Sphfalx0001s0296 Sphfalx0021s0003 Sphfalx0052s0092 Sphfalx0265s0020 Sphfalx0101s0040 Sphfalx0091s0008 Sphfalx0061s0009 Sphfalx0069s0018
Sphfalx0024s0177 Sphfalx0302s0005 Sphfalx0039s0035 Sphfalx0118s0049 Sphfalx0027s0185 Sphfalx0003s0193 Sphfalx0003s0264 Sphfalx0163s0016 Sphfalx0054s0104 Sphfalx0171s0010 Sphfalx0007s0116 Sphfalx0002s0088 Sphfalx0030s0033 Sphfalx0045s0125 Sphfalx0084s0028 Sphfalx0034s0147 Sphfalx0006s0193 Sphfalx0077s0013 Sphfalx0065s0093 Sphfalx0021s0024 Sphfalx0038s0138 Sphfalx0002s0132 Sphfalx0069s0066 Sphfalx0007s0063 Sphfalx0115s0014
Sphfalx0228s0010 Sphfalx0012s0019 Sphfalx0014s0180 Sphfalx0013s0039 Sphfalx0277s0017 Sphfalx0025s0160 Sphfalx0199s0036
